# Mitophagy - animal - Acanthopagrus latus (yellowfin seabream)
KEGG pathway alat04137
Organism: Acanthopagrus latus (yellowfin seabream) (Eukaryotes > Animals > Fishes > other Teleostei)
The steps and any description are KEGG's general ones. This genome's genes are matched to them by orthology.
Class: Cellular Processes > Transport and catabolism

## Interactions and regulation (reference wiring, genes placed by orthology)
* Key: -> activation, -| inhibition, => induced expression, =| repressed expression, --- binding, -+- dissociation, ..> indirect effect, -/- lost interaction, ... state change.
* 119018733 [AMFR] -> the complex of rps27a group (rps27a, ubc, ubb, 119011161 [RP-L40e], 119028419 [RP-L40e]) + mfn1a group (mfn1a, mfn1b, mfn2, rhot1a, rhot1b, rhot2, fkbp16, fkbp8, tomm70) (ubiquitination)
* smurf2/smurf1/119023193 [SMURF] -> the complex of rps27a group + mfn1a group (ubiquitination)
* traf2a/traf2b/119030239 [TRAF2] -> the complex of rps27a group + mfn1a group (ubiquitination)
* marchf5l/marchf5 -> the complex of rps27a group + mfn1a group (ubiquitination)
* ambra1b -> pink1; huwe1
* pink1 -> bcl2l1/119021192 [BCL2L1] (phosphorylation)
* bcl2l1/119021192 [BCL2L1] -| pgam5
* pgam5 -| fundc1/119015662 [FUNDC1] (dephosphorylation)
* fundc1/119015662 [FUNDC1] --- gabarapl2 group (gabarapl2, gabarapa, map1lc3cl, map1lc3a, map1lc3c, map1lc3b, zgc:92606, 119017806 [GABARAP])
* huwe1 -> the complex of rps27a group + mfn1a group (ubiquitination)
* the complex of pink1 + tomm40/tomm40l/si:dkey-71l1.1 + tomm70 + tomm20b/tomm20a + tomm7 -> siah1; arih1; becn1
* the complex of pink1 + tomm40/tomm40l/si:dkey-71l1.1 + tomm70 + tomm20b/tomm20a + tomm7 -> prkn (phosphorylation)
* arih1 -> the complex of rps27a group + mfn1a group (ubiquitination)
* siah1 -> the complex of rps27a group + mfn1a group (ubiquitination)
* prkn -> the complex of rps27a group + mfn1a group (ubiquitination)
* prkn -| mfn2
* mfn2 --- opa1
* mul2/mul3/mul1 -> the complex of rps27a group + mfn1a group (ubiquitination)
* tbk1 -> sqstm1; calcoco2; optn (phosphorylation)
* calcoco2 --- gabarapl2 group
* sqstm1 --- gabarapl2 group
* optn --- gabarapl2 group
* usp8 -> prkn
* 119032598 [USP15] -| mfn1a group
* mfn1a group --- tax1bp1b/tax1bp1a; sqstm1; calcoco2; optn; nbr1a/nbr1b
* tax1bp1b/tax1bp1a --- gabarapl2 group
* nbr1a/nbr1b --- gabarapl2 group
* usp30 -| mfn1a group
* csnk2a2b group (csnk2a2b, csnk2b, 119006417 [CSNK2A], 119017910 [CSNK2A], 119020872 [CSNK2A], 119006014 [CSNK2B]) -| fundc1/119015662 [FUNDC1] (phosphorylation)
* src/119020663 [SRC] -| fundc1/119015662 [FUNDC1] (phosphorylation)
* ulk1a/ulk1b -> fundc1/119015662 [FUNDC1]; bnip4; bnip3la/bnip3lb (phosphorylation)
* bnip3la/bnip3lb --- gabarapl2 group
* bnip4 --- gabarapl2 group
* eif2ak3 -> eif2s1b (phosphorylation)
* eif2s1b -> atf4a/atf4b
* atf4a/atf4b => prkn
* kras group (kras, rras, rras2, 119024444 [HRAS], zgc:55558, si:ch73-116o1.2) -> hif1aa/hif1al (indirect effect)
* hif1aa/hif1al => bnip4; bnip3la/bnip3lb
* mapk9 group (mapk9, mapk8b, mapk10, mapk8a) -> jun/june/119010619 [JUN] (phosphorylation)
* e2f1 => bnip4
* rela =| bnip4
* bcl2l13 --- gabarapl2 group
* fkbp16/fkbp8 --- gabarapl2 group
* mul2/mul3/mul1 --- gabarapl2 group
* samm50/samm50l --- gabarapl2 group
* phb2a --- gabarapl2 group
* nlrx1 --- gabarapl2 group
* mtx1a/mtx3/mtx2 --- gabarapl2 group
* sp1 => bnip3la/bnip3lb
* tp53 => bnip3la/bnip3lb
* rabgef1/119020163 [RABGEF1]/119031233 [RABGEF1] -> rab5ab group (rab5ab, rab5b, rab5c, 119016765 [RAB5A], 119010193 [RAB5C])
* the complex of mon1a/mon1bb + ccz1 -> si:dkey-13a21.4/119020710 [RAB7A]/119021511 [RAB7A]
* prkn -> mitfa/119022747 [MITF]; tfeb; tfe3b/tfe3a (indirect effect)
* fis1 -> tbc1d15/tbc1d17/si:dkey-238d18.4
* tbc1d15/tbc1d17/si:dkey-238d18.4 -> si:dkey-13a21.4/119020710 [RAB7A]/119021511 [RAB7A]

## Genes
* 119024444: GTPase HRas [K02833]
* 119011161: ubiquitin-60S ribosomal protein L40-like [K02927]
* 119028419: ubiquitin-60S ribosomal protein L40 [K02927]
* rps27a (119033106): ubiquitin-40S ribosomal protein S27a [K02977]
* 119006417: casein kinase II subunit alpha-like [K03097; EC 2.7.11.1]
* 119017910: casein kinase II subunit alpha'-like [K03097; EC 2.7.11.1]
* 119020872: casein kinase II subunit alpha [K03097; EC 2.7.11.1]
* csnk2a2b (119024591): casein kinase II subunit alpha' [K03097; EC 2.7.11.1]
* 119006014: casein kinase II subunit beta [K03115]
* csnk2b (119016887): casein kinase II subunit beta [K03115]
* traf2a (119019943): TNF receptor-associated factor 2 isoform X1 [K03173; EC 2.3.2.27]
* traf2b (119029609): TNF receptor-associated factor 2 [K03173; EC 2.3.2.27]
* 119030239: TNF receptor-associated factor 2-like [K03173; EC 2.3.2.27]
* eif2s1b (119012020): eukaryotic translation initiation factor 2 subunit 1b [K03237]
* atf4a (119008151): cyclic AMP-dependent transcription factor ATF-4 isoform X1 [K04374]
* atf4b (119014316): activating transcription factor 4b [K04374]
* mapk9 (119007321): mitogen-activated protein kinase 9 isoform X1 [K04440; EC 2.7.11.24]
* mapk8b (119009619): mitogen-activated protein kinase 8 isoform X1 [K04440; EC 2.7.11.24]
* mapk10 (119030334): mitogen-activated protein kinase 10 isoform X1 [K04440; EC 2.7.11.24]
* mapk8a (119033738): mitogen-activated protein kinase 8 isoform X1 [K04440; EC 2.7.11.24]
* 119010619: transcription factor AP-1-like [K04448]
* jun (119029038): transcription factor AP-1 [K04448]
* june (119029448): junE proto-oncogene, AP-1 transcription factor subunit [K04448]
* tp53 (119027521): cellular tumor antigen p53 isoform X1 [K04451]
* siah1 (119024721): E3 ubiquitin-protein ligase Siah1 [K04506; EC 2.3.2.27]
* prkn (119033279): E3 ubiquitin-protein ligase parkin [K04556; EC 2.3.2.31]
* 119021192: bcl-2-like protein 1 [K04570]
* bcl2l1 (119022663): bcl-2-like protein 1 isoform X1 [K04570]
* smurf2 (119014273): E3 ubiquitin-protein ligase SMURF2 isoform X1 [K04678; EC 2.3.2.26]
* smurf1 (119014286): E3 ubiquitin-protein ligase SMURF1 isoform X1 [K04678; EC 2.3.2.26]
* 119023193: E3 ubiquitin-protein ligase SMURF2-like [K04678; EC 2.3.2.26]
* sp1 (119020987): transcription factor Sp1 [K04684]
* rela (119027261): transcription factor p65 isoform X1 [K04735]
* tbk1 (119032484): serine/threonine-protein kinase TBK1 [K05410; EC 2.7.11.10]
* pink1 (119022791): serine/threonine-protein kinase PINK1, mitochondrial [K05688; EC 2.7.11.1]
* 119020663: proto-oncogene tyrosine-protein kinase Src-like isoform X1 [K05704; EC 2.7.10.2]
* src (119023170): proto-oncogene tyrosine-protein kinase Src isoform X1 [K05704; EC 2.7.10.2]
* mfn2 (119022817): mitofusin-2 [K06030; EC 3.6.5.-]
* samm50 (119023959): sorting and assembly machinery component 50 homolog A isoform X1 [K07277]
* samm50l (119032744): sorting and assembly machinery component 50 homolog B isoform X1 [K07277]
* zgc:55558 (119014285): GTPase KRas [K07827]
* kras (119023707): GTPase KRas isoform X1 [K07827]
* rras (119015428): ras-related protein R-Ras [K07830]
* rras2 (119017825): ras-related protein R-Ras2 [K07830]
* si:ch73-116o1.2 (119026032): ras-related protein M-Ras [K07831]
* rhot1a (119014276): mitochondrial Rho GTPase 1-A isoform X1 [K07870; EC 3.6.5.-]
* rhot1b (119021201): mitochondrial Rho GTPase 1b isoform X1 [K07870; EC 3.6.5.-]
* rhot2 (119009939): mitochondrial Rho GTPase 2 [K07871; EC 3.6.5.-]
* rab5ab (119006113): RAB5A, member RAS oncogene family, b [K07887]
* 119016765: ras-related protein Rab-5A [K07887]
* rab5b (119025679): ras-related protein Rab-5B [K07888]
* 119010193: ras-related protein Rab-5C-like [K07889]
* rab5c (119013397): ras-related protein Rab-5C [K07889]
* si:dkey-13a21.4 (119020513): ras-related protein rab7 [K07897; EC 3.6.5.2]
* 119020710: ras-related protein rab7 [K07897; EC 3.6.5.2]
* 119021511: ras-related protein rab7-like [K07897; EC 3.6.5.2]
* hif1aa (119004603): hypoxia inducible factor 1 subunit alpha a [K08268]
* hif1al (119005418): hypoxia inducible factor 1 subunit alpha, like isoform X1 [K08268]
* becn1 (119009417): beclin-1 [K08334]
* zgc:92606 (119006400): gamma-aminobutyric acid receptor-associated protein-like 1 [K08341]
* 119017806: gamma-aminobutyric acid receptor-associated protein-like 2 [K08341]
* gabarapl2 (119024929): gamma-aminobutyric acid receptor-associated protein-like 2 [K08341]
* gabarapa (119027794): GABA(A) receptor-associated protein a [K08341]
* ubc (119030449): polyubiquitin-C isoform X1 [K08770]
* ubb (119031700): LOW QUALITY PROTEIN: polyubiquitin-B [K08770]
* eif2ak3 (119034474): eukaryotic translation initiation factor 2-alpha kinase 3 [K08860; EC 2.7.11.1]
* tfe3b (119021540): transcription factor E3b isoform X1 [K09105]
* tfe3a (119022728): transcription factor E3a isoform X1 [K09105]
* foxo3a (119004995): forkhead box protein O3a [K09408]
* foxo3b (119012318): forkhead box protein O3B [K09408]
* foxo6b (119015140): forkhead box protein O6b [K09408]
* mitfa (119020386): melanocyte inducing transcription factor a isoform X1 [K09455]
* 119022747: microphthalmia-associated transcription factor-like isoform X1 [K09455]
* fkbp16 (119023921): FKBP prolyl isomerase 16 [K09574; EC 5.2.1.8]
* fkbp8 (119028153): peptidyl-prolyl cis-trans isomerase FKBP8 [K09574; EC 5.2.1.8]
* map1lc3cl (119007552): microtubule-associated proteins 1A\/1B light chain 3C [K10435]
* map1lc3a (119020853): microtubule-associated proteins 1A\/1B light chain 3A [K10435]
* map1lc3c (119024228): microtubule-associated proteins 1A\/1B light chain 3C [K10435]
* map1lc3b (119024750): microtubule-associated proteins 1A\/1B light chain 3B [K10435]
* huwe1 (119023473): E3 ubiquitin-protein ligase HUWE1 isoform X1 [K10592; EC 2.3.2.26]
* 119018733: E3 ubiquitin-protein ligase AMFR-like [K10636; EC 2.3.2.36]
* marchf5l (119030513): E3 ubiquitin-protein ligase MARCHF5 [K10660; EC 2.3.2.27]
* marchf5 (119033335): E3 ubiquitin-protein ligase MARCH5 [K10660; EC 2.3.2.27]
* tomm40 (119006771): mitochondrial import receptor subunit TOM40 homolog [K11518]
* tomm40l (119016749): mitochondrial import receptor subunit TOM40B [K11518]
* si:dkey-71l1.1 (119031106): mitochondrial import receptor subunit TOM40B [K11518]
* usp8 (119018682): ubiquitin carboxyl-terminal hydrolase 8 [K11839; EC 3.4.19.12]
* usp30 (119020143): ubiquitin carboxyl-terminal hydrolase 30 isoform X1 [K11851; EC 3.4.19.12]
* arih1 (119024277): E3 ubiquitin-protein ligase arih1 isoform X1 [K11968; EC 2.3.2.31]
* nlrx1 (119005656): NLR family member X1 [K12653]
* zgc:136908 (119018474): zgc:136908 isoform X1 [K13525]
* vcp (119019441): transitional endoplasmic reticulum ATPase [K13525]
* sqstm1 (119007148): sequestosome-1 [K14381]
* bnip4 (119033430): BCL2/adenovirus E1B 19 kDa protein-interacting protein 3 [K15464]
* bnip3la (119019330): BCL2 interacting protein 3 like a [K15465]
* bnip3lb (119029584): BCL2 interacting protein 3 like b [K15465]
* bcl2l13 (119024722): Bcl-2-like protein 13 [K15485]
* tfeb (119021092): transcription factor EB isoform X1 [K15590]
* pgam5 (119019890): serine/threonine-protein phosphatase PGAM5, mitochondrial isoform X1 [K15637; EC 3.1.3.16]
* mul2 (119010980): mitochondrial ubiquitin ligase activator of nfkb 1-A [K15688; EC 2.3.2.27]
* mul3 (119011078): mitochondrial ubiquitin ligase activator of nfkb 1-A [K15688; EC 2.3.2.27]
* mul1 (119023226): mitochondrial ubiquitin ligase activator of NFKB 1 [K15688; EC 2.3.2.27]
* opa1 (119028620): dynamin-like 120 kDa protein, mitochondrial isoform X1 [K17079; EC 3.6.5.5]
* phb2a (119010677): prohibitin-2a [K17081]
* e2f1 (119022881): transcription factor E2F1 [K17454]
* tomm70 (119028904): mitochondrial import receptor subunit TOM70 [K17768]
* tomm20b (119024222): mitochondrial import receptor subunit TOM20 homolog B [K17770]
* tomm20a (119033066): translocase of outer mitochondrial membrane 20 [K17770]
* tomm7 (119017430): mitochondrial import receptor subunit TOM7 homolog [K17771]
* mtx1a (119005861): metaxin-1a [K17776]
* mtx3 (119019003): metaxin-3 isoform X1 [K17776]
* mtx2 (119034171): metaxin-2 isoform X1 [K17776]
* atg9a (119004999): autophagy-related protein 9A [K17907]
* atg9b (119010918): autophagy-related protein 9B [K17907]
* fis1 (119027297): mitochondrial fission 1 protein [K17969]
* ambra1b (119024226): activating molecule in BECN1-regulated autophagy protein 1b isoform X1 [K17985]
* 119015662: FUN14 domain-containing protein 1 isoform X1 [K17986]
* fundc1 (119026127): FUN14 domain-containing protein 1 isoform X1 [K17986]
* nbr1a (119009559): NBR1 autophagy cargo receptor a [K17987]
* nbr1b (119014978): next to BRCA1 gene 1 protein isoform X1 [K17987]
* tbc1d17 (119014604): TBC1 domain family member 17 [K19945]
* optn (119032652): optineurin [K19946]
* 119020163: Rab5 GDP/GTP exchange factor [K20131]
* rabgef1 (119031086): Rab5 GDP/GTP exchange factor [K20131]
* 119031233: Rab5 GDP/GTP exchange factor [K20131]
* si:dkey-238d18.4 (119005827): TBC1 domain family member 15 [K20168]
* tbc1d15 (119024549): TBC1 domain family member 15 [K20168]
* mon1a (119020605): vacuolar fusion protein MON1 [K20195]
* mon1bb (119021049): vacuolar fusion protein MON1 [K20195]
* 119032598: ubiquitin carboxyl-terminal hydrolase 15-like isoform X1 [K21343; EC 3.4.19.12]
* tax1bp1b (119006287): tax1-binding protein 1 homolog B isoform X1 [K21347]
* tax1bp1a (119015437): tax1-binding protein 1 homolog A [K21347]
* calcoco2 (119009564): calcium-binding and coiled-coil domain-containing protein 2 [K21348]
* mfn1a (119011918): mitofusin-1 [K21356; EC 3.6.5.-]
* mfn1b (119028849): mitofusin-1b isoform X1 [K21356; EC 3.6.5.-]
* ulk1a (119019164): serine/threonine-protein kinase ULK1a [K21357; EC 2.7.11.1]
* ulk1b (119029738): serine/threonine-protein kinase ULK1 [K21357; EC 2.7.11.1]
* ccz1 (119010236): vacuolar fusion protein CCZ1, animal type [K27045]
